One subsystem of L3_c (haecon-GEM), a genome-scale metabolic model of Haemonchus contortus: 4 reactions and 3 genes.

1. L-Alanine:2-oxoglutarate aminotransferase, EC 2.6.1.2
   AKG + alanine ⇌ glutamate + pyruvate  (cytosol)
   Genes: V3C99_005702 or V3C99_005703
   Rhea 19456, 19453; KEGG R00258; MetaNetX MNXR95698

2. MAR15017
   AKG + glutamine + H+ + NADH → 2 glutamate + NAD+  (cytosol)

3. L-glutamate:NAD+ oxidoreductase (deaminating), EC 1.4.1.3
   glutamate + H2O + NAD+ → AKG + 2 H+ + NADH + NH3  (mitochondria)
   Genes: V3C99_009365
   Rhea 15133; KEGG R00243; MetaNetX MNXR100085

4. L-glutamate:NADP+ oxidoreductase (deaminating), EC 1.4.1.3
   AKG + 2 H+ + NADPH + NH3 ⇌ glutamate + H2O + NADP+  (mitochondria)
   Genes: V3C99_009365
   Rhea 11612; KEGG R00248; MetaNetX MNXR100086

Genes: V3C99_009365, V3C99_005702, V3C99_005703

Subsystem: Alanine, aspartate and glutamate metabolism